Organism: Pseudoduganella dura. Proteins placed by automatic annotation (unreviewed entries).

Sub-pathway: D-ribose 5-phosphate from D-ribulose 5-phosphate (non-oxidative stage)
Step 1 of 1: ribose-5-phosphate isomerase (EC 5.3.1.6). Genes: rpiA (GJV26_20270, A0A6I3XJQ3)
  aldehydo-D-ribose 5-phosphate = D-ribulose 5-phosphate [RHEA:14657]

Sub-pathway: D-glyceraldehyde 3-phosphate and beta-D-fructose 6-phosphate from D-ribose 5-phosphate and D-xylulose 5-phosphate (non-oxidative stage)
Step 2 of 3: transaldolase (EC 2.2.1.2). Genes: tal (GJV26_20120, A0A6I3XJN1)
  D-sedoheptulose 7-phosphate + D-glyceraldehyde 3-phosphate = D-erythrose 4-phosphate + beta-D-fructose 6-phosphate [RHEA:17053]

Sub-pathway: D-ribulose 5-phosphate from D-glucose 6-phosphate (oxidative stage)
Step 1 of 3: glucose-6-phosphate dehydrogenase (NADP(+)) (EC 1.1.1.49); glucose-6-phosphate dehydrogenase [NAD(P)(+)] (EC 1.1.1.363). Genes: zwf (GJV26_04875, A0A6I3XB46), zwf (GJV26_20180, A0A6I3XNF5)
  D-glucose 6-phosphate + NADP(+) = 6-phospho-D-glucono-1,5-lactone + NADPH + H(+) [RHEA:15841]

Pathway: pentose phosphate pathway (carbohydrate degradation) in Pseudoduganella dura.
